Organism: Roseobacter ponti. Proteins placed by automatic annotation (unreviewed entries).

Member: glucuronate isomerase (EC 5.3.1.12). Genes: uxaC (G3256_08335, A0A858SWC5)
  D-glucuronate = D-fructuronate [RHEA:13049]
Member: mannonate dehydratase (EC 4.2.1.8). Genes: uxuA (G3256_01610, A0A858SM91)
  D-mannonate = 2-dehydro-3-deoxy-D-gluconate + H2O [RHEA:20097]

Pathway: pentose and glucuronate interconversion (carbohydrate metabolism) in Roseobacter ponti.
